Organism: Chenopodium quinoa
Source: MapMan bin assignment (MapMan store resource 546)

Genes assigned to this bin (2):
- aur62012017-ra
- aur62015315-ra

MapMan bin: Protein biosynthesis > ribosome biogenesis > large ribosomal subunit (LSU) > LSU proteome > component eL21
Identifier: 17.1.2.1.22
Parent bin: Protein biosynthesis > ribosome biogenesis > large ribosomal subunit (LSU) > LSU proteome
